Pathway: Fatty acid biosynthesis - Actinoallomurus sp. NBC_01490
KEGG pathway actq00061
Organism: Actinoallomurus sp. NBC_01490 (Prokaryotes > Bacteria > Actinomycetota > Actinoallomurus)
Genes are placed on KEGG's reference pathway by orthology. The organism may not use every step.
Class: Metabolism > Lipid metabolism

## Fatty acid biosynthesis, initiation (module M00082, complete in this genome)
1) Acetyl-CoA <=> Malonyl-CoA. ATP + Acetyl-CoA + HCO3- <=> ADP + Orthophosphate + Malonyl-CoA (R00742, EC 6.4.1.2). Catalysed by acetyl-CoA carboxylase, biotin carboxylase subunit: OG417_14710; acetyl-CoA carboxylase biotin carboxyl carrier protein: OG417_14715; acetyl-CoA/propionyl-CoA/long-chain acyl-CoA carboxylase, biotin carboxylase, biotin carboxyl carrier protein: OG417_06490, OG417_13060; acetyl-CoA/propionyl-CoA carboxylase carboxyl transferase subunit: OG417_40740, OG417_42985.
2) Malonyl-CoA => Malonyl-[acyl-carrier protein]. Malonyl-CoA + Acyl-carrier protein <=> CoA + Malonyl-[acyl-carrier protein] (R01626, EC 2.3.1.39). Catalysed by [acyl-carrier-protein] S-malonyltransferase: OG417_40720.
3) From the substrate of step 1: Acetyl-CoA => Acetyl-[acyl-carrier protein]. Reaction R01624. No gene is listed for this step.
4) Acetyl-[acyl-carrier protein] + Malonyl-[acyl-carrier protein] => Acetoacetyl-[acp]. Acetyl-[acyl-carrier protein] + Malonyl-[acyl-carrier protein] <=> Acetoacetyl-[acp] + CO2 + Acyl-carrier protein (R04355, EC 2.3.1.179). Catalysed by 3-oxoacyl-[acyl-carrier-protein] synthase II: fabF (OG417_08365), fabF (OG417_40735).
Alternative to steps 3-4: Acetyl-CoA + Malonyl-[acyl-carrier protein] => Acetoacetyl-[acp]. Acetyl-CoA + Malonyl-[acyl-carrier protein] <=> Acetoacetyl-[acp] + CoA + CO2 (R10707, EC 2.3.1.180). Catalysed by 3-oxoacyl-[acyl-carrier-protein] synthase III: OG417_40725.

## Further reactions
Acetoacetyl-[acp] <=> (3R)-3-Hydroxybutanoyl-[acyl-carrier protein]. (3R)-3-Hydroxybutanoyl-[acyl-carrier protein] + NADP+ <=> Acetoacetyl-[acp] + NADPH + H+ (R04533, EC 1.1.1.100). Catalysed by 3-oxoacyl-[acyl-carrier protein] reductase: OG417_01080, OG417_09185, OG417_11285, OG417_12925, OG417_16170, OG417_17060, fabG (OG417_28150), OG417_30445, OG417_31710, OG417_31975, OG417_33145, OG417_33730, OG417_33760, OG417_39740, OG417_44455, OG417_45625, OG417_51865, OG417_40425.
But-2-enoyl-[acyl-carrier protein] <=> Butyryl-[acp]. Butyryl-[acp] + NAD+ <=> But-2-enoyl-[acyl-carrier protein] + NADH + H+ (R04429, EC 1.3.1.9). Catalysed by enoyl-[acyl-carrier protein] reductase II: OG417_52215.
Butyryl-[acp] + Malonyl-[acyl-carrier protein] => 3-Oxohexanoyl-[acp]. Butyryl-[acp] + Malonyl-[acyl-carrier protein] <=> 3-Oxohexanoyl-[acp] + CO2 + Acyl-carrier protein (R04952, EC 2.3.1.179). Catalysed by 3-oxoacyl-[acyl-carrier-protein] synthase II: fabF.
3-Oxohexanoyl-[acp] <=> (3R)-3-Hydroxyhexanoyl-[acyl-carrier protein]. (3R)-3-Hydroxyhexanoyl-[acyl-carrier protein] + NADP+ <=> 3-Oxohexanoyl-[acp] + NADPH + H+ (R04953, EC 1.1.1.100). Catalysed by 3-oxoacyl-[acyl-carrier protein] reductase: OG417_01080, OG417_09185, OG417_11285, OG417_12925, OG417_16170, OG417_17060, fabG, OG417_30445, OG417_31710, OG417_31975, OG417_33145, OG417_33730, OG417_33760, OG417_39740, OG417_44455, OG417_45625, OG417_51865, OG417_40425.
trans-Hex-2-enoyl-[acp] <=> Hexanoyl-[acp]. Hexanoyl-[acp] + NAD+ <=> trans-Hex-2-enoyl-[acp] + NADH + H+ (R04955, EC 1.3.1.9). Catalysed by enoyl-[acyl-carrier protein] reductase II: OG417_52215.
Hexanoyl-[acp] + Malonyl-[acyl-carrier protein] => 3-Oxooctanoyl-[acp]. Hexanoyl-[acp] + Malonyl-[acyl-carrier protein] <=> 3-Oxooctanoyl-[acp] + CO2 + Acyl-carrier protein (R04957, EC 2.3.1.179). Catalysed by 3-oxoacyl-[acyl-carrier-protein] synthase II: fabF.
3-Oxooctanoyl-[acp] <=> (3R)-3-Hydroxyoctanoyl-[acyl-carrier protein]. (3R)-3-Hydroxyoctanoyl-[acyl-carrier protein] + NADP+ <=> 3-Oxooctanoyl-[acp] + NADPH + H+ (R04536, EC 1.1.1.100). Catalysed by 3-oxoacyl-[acyl-carrier protein] reductase: OG417_01080, OG417_09185, OG417_11285, OG417_12925, OG417_16170, OG417_17060, fabG, OG417_30445, OG417_31710, OG417_31975, OG417_33145, OG417_33730, OG417_33760, OG417_39740, OG417_44455, OG417_45625, OG417_51865, OG417_40425.
trans-Oct-2-enoyl-[acp] <=> Octanoyl-[acp]. Octanoyl-[acp] + NAD+ <=> trans-Oct-2-enoyl-[acp] + NADH + H+ (R04958, EC 1.3.1.9). Catalysed by enoyl-[acyl-carrier protein] reductase II: OG417_52215.
Octanoyl-[acp] + Malonyl-[acyl-carrier protein] => 3-Oxodecanoyl-[acp]. Octanoyl-[acp] + Malonyl-[acyl-carrier protein] <=> 3-Oxodecanoyl-[acp] + CO2 + Acyl-carrier protein (R04960, EC 2.3.1.179). Catalysed by 3-oxoacyl-[acyl-carrier-protein] synthase II: fabF.
3-Oxodecanoyl-[acp] <=> (3R)-3-Hydroxydecanoyl-[acyl-carrier protein]. (3R)-3-Hydroxydecanoyl-[acyl-carrier protein] + NADP+ <=> 3-Oxodecanoyl-[acp] + NADPH (R04534, EC 1.1.1.100). Catalysed by 3-oxoacyl-[acyl-carrier protein] reductase: OG417_01080, OG417_09185, OG417_11285, OG417_12925, OG417_16170, OG417_17060, fabG, OG417_30445, OG417_31710, OG417_31975, OG417_33145, OG417_33730, OG417_33760, OG417_39740, OG417_44455, OG417_45625, OG417_51865, OG417_40425.
trans-Dec-2-enoyl-[acp] <=> Decanoyl-[acp]. Decanoyl-[acp] + NAD+ <=> trans-Dec-2-enoyl-[acp] + NADH + H+ (R04961, EC 1.3.1.9). Catalysed by enoyl-[acyl-carrier protein] reductase II: OG417_52215.
Decanoyl-[acp] + Malonyl-[acyl-carrier protein] => 3-Oxododecanoyl-[acp]. Decanoyl-[acp] + Malonyl-[acyl-carrier protein] <=> 3-Oxododecanoyl-[acp] + CO2 + Acyl-carrier protein (R04963, EC 2.3.1.179). Catalysed by 3-oxoacyl-[acyl-carrier-protein] synthase II: fabF.
3-Oxododecanoyl-[acp] <=> (3R)-3-Hydroxydodecanoyl-[acyl-carrier protein]. (3R)-3-Hydroxydodecanoyl-[acyl-carrier protein] + NADP+ <=> 3-Oxododecanoyl-[acp] + NADPH + H+ (R04964, EC 1.1.1.100). Catalysed by 3-oxoacyl-[acyl-carrier protein] reductase: OG417_01080, OG417_09185, OG417_11285, OG417_12925, OG417_16170, OG417_17060, fabG, OG417_30445, OG417_31710, OG417_31975, OG417_33145, OG417_33730, OG417_33760, OG417_39740, OG417_44455, OG417_45625, OG417_51865, OG417_40425.
trans-Dodec-2-enoyl-[acp] <=> Dodecanoyl-[acyl-carrier protein]. Dodecanoyl-[acyl-carrier protein] + NAD+ <=> trans-Dodec-2-enoyl-[acp] + NADH + H+ (R04724, EC 1.3.1.9). Catalysed by enoyl-[acyl-carrier protein] reductase II: OG417_52215.
Dodecanoyl-[acyl-carrier protein] + Malonyl-[acyl-carrier protein] => 3-Oxotetradecanoyl-[acp]. Dodecanoyl-[acyl-carrier protein] + Malonyl-[acyl-carrier protein] <=> 3-Oxotetradecanoyl-[acp] + CO2 + Acyl-carrier protein (R04726, EC 2.3.1.179). Catalysed by 3-oxoacyl-[acyl-carrier-protein] synthase II: fabF.
3-Oxotetradecanoyl-[acp] <=> (3R)-3-Hydroxytetradecanoyl-[acyl-carrier protein]. (3R)-3-Hydroxytetradecanoyl-[acyl-carrier protein] + NADP+ <=> 3-Oxotetradecanoyl-[acp] + NADPH + H+ (R04566, EC 1.1.1.100). Catalysed by 3-oxoacyl-[acyl-carrier protein] reductase: OG417_01080, OG417_09185, OG417_11285, OG417_12925, OG417_16170, OG417_17060, fabG, OG417_30445, OG417_31710, OG417_31975, OG417_33145, OG417_33730, OG417_33760, OG417_39740, OG417_44455, OG417_45625, OG417_51865, OG417_40425.
trans-Tetradec-2-enoyl-[acp] <=> Tetradecanoyl-[acp]. Tetradecanoyl-[acp] + NAD+ <=> trans-Tetradec-2-enoyl-[acp] + NADH + H+ (R04966, EC 1.3.1.9). Catalysed by enoyl-[acyl-carrier protein] reductase II: OG417_52215.
Tetradecanoyl-[acp] + Malonyl-[acyl-carrier protein] => 3-Oxohexadecanoyl-[acp]. Tetradecanoyl-[acp] + Malonyl-[acyl-carrier protein] <=> 3-Oxohexadecanoyl-[acp] + CO2 + Acyl-carrier protein (R04968, EC 2.3.1.179). Catalysed by 3-oxoacyl-[acyl-carrier-protein] synthase II: fabF.
3-Oxohexadecanoyl-[acp] <=> (3R)-3-Hydroxypalmitoyl-[acyl-carrier protein]. (3R)-3-Hydroxypalmitoyl-[acyl-carrier protein] + NADP+ <=> 3-Oxohexadecanoyl-[acp] + NADPH + H+ (R04543, EC 1.1.1.100). Catalysed by 3-oxoacyl-[acyl-carrier protein] reductase: OG417_01080, OG417_09185, OG417_11285, OG417_12925, OG417_16170, OG417_17060, fabG, OG417_30445, OG417_31710, OG417_31975, OG417_33145, OG417_33730, OG417_33760, OG417_39740, OG417_44455, OG417_45625, OG417_51865, OG417_40425.
trans-Hexadec-2-enoyl-[acp] <=> Hexadecanoyl-[acp]. Hexadecanoyl-[acp] + NAD+ <=> trans-Hexadec-2-enoyl-[acp] + NADH + H+ (R04969, EC 1.3.1.9). Catalysed by enoyl-[acyl-carrier protein] reductase II: OG417_52215.
Hexadecanoic acid => Palmitoyl-CoA. ATP + Hexadecanoic acid + CoA <=> AMP + Palmitoyl-CoA + Diphosphate (R01280, EC 6.2.1.3). Catalysed by long-chain-fatty-acid---CoA ligase: OG417_08615, OG417_19600, OG417_22265, OG417_28930, OG417_30850, OG417_32880, OG417_41260, OG417_41320, OG417_52210.
Acyl-[acyl-carrier protein] + Malonyl-[acyl-carrier protein] => 3-Oxoacyl-[acyl-carrier protein]. Acyl-[acyl-carrier protein] + Malonyl-[acyl-carrier protein] <=> 3-Oxoacyl-[acyl-carrier protein] + CO2 + Acyl-carrier protein (R02768, EC 2.3.1.179). Catalysed by 3-oxoacyl-[acyl-carrier-protein] synthase II: fabF.
3-Oxoacyl-[acyl-carrier protein] <=> (3R)-3-Hydroxyacyl-[acyl-carrier protein]. (3R)-3-Hydroxyacyl-[acyl-carrier protein] + NADP+ <=> 3-Oxoacyl-[acyl-carrier protein] + NADPH + H+ (R02767, EC 1.1.1.100). Catalysed by 3-oxoacyl-[acyl-carrier protein] reductase: OG417_01080, OG417_09185, OG417_11285, OG417_12925, OG417_16170, OG417_17060, fabG, OG417_30445, OG417_31710, OG417_31975, OG417_33145, OG417_33730, OG417_33760, OG417_39740, OG417_44455, OG417_45625, OG417_51865, OG417_40425.
trans-2,3-Dehydroacyl-[acyl-carrier protein] <=> Acyl-[acyl-carrier protein]. Acyl-[acyl-carrier protein] + NAD+ <=> trans-2,3-Dehydroacyl-[acyl-carrier protein] + NADH + H+ (R01403, EC 1.3.1.9). Catalysed by enoyl-[acyl-carrier protein] reductase II: OG417_52215.
Hexadecanoyl-[acp] + Malonyl-[acyl-carrier protein] => 3-Oxostearoyl-[acp]. Hexadecanoyl-[acp] + Malonyl-[acyl-carrier protein] <=> 3-Oxostearoyl-[acp] + Acyl-carrier protein + CO2 (R07762, EC 2.3.1.179). Catalysed by 3-oxoacyl-[acyl-carrier-protein] synthase II: fabF.
3-Oxostearoyl-[acp] <=> (3R)-3-Hydroxyoctadecanoyl-[acyl-carrier protein]. 3-Oxostearoyl-[acp] + NADPH + H+ <=> (3R)-3-Hydroxyoctadecanoyl-[acyl-carrier protein] + NADP+ (R07763, EC 1.1.1.100). Catalysed by 3-oxoacyl-[acyl-carrier protein] reductase: OG417_01080, OG417_09185, OG417_11285, OG417_12925, OG417_16170, OG417_17060, fabG, OG417_30445, OG417_31710, OG417_31975, OG417_33145, OG417_33730, OG417_33760, OG417_39740, OG417_44455, OG417_45625, OG417_51865, OG417_40425.
(2E)-Octadecenoyl-[acp] <=> Octadecanoyl-[acyl-carrier protein]. (2E)-Octadecenoyl-[acp] + NADH + H+ <=> Octadecanoyl-[acyl-carrier protein] + NAD+ (R07765, EC 1.3.1.9). Catalysed by enoyl-[acyl-carrier protein] reductase II: OG417_52215.
Octadecanoyl-[acyl-carrier protein] => Oleoyl-[acyl-carrier protein]. Octadecanoyl-[acyl-carrier protein] + 2 Reduced ferredoxin + Oxygen + 2 H+ <=> Oleoyl-[acyl-carrier protein] + 2 Oxidized ferredoxin + 2 H2O (R03370, EC 1.14.19.2). Catalysed by acyl-[acyl-carrier protein] desaturase: OG417_09455, OG417_48210, OG417_50580.
Hexadecanoyl-[acp] => Hexadecenoyl-[acyl-carrier protein]. Hexadecanoyl-[acp] + 2 Reduced ferredoxin + Oxygen + 2 H+ <=> Hexadecenoyl-[acyl-carrier protein] + 2 Oxidized ferredoxin + 2 H2O (R08161, EC 1.14.19.2). Catalysed by acyl-[acyl-carrier protein] desaturase: OG417_09455, OG417_48210, OG417_50580.
Long-chain fatty acid => Long-chain acyl-CoA. ATP + Long-chain fatty acid + CoA <=> AMP + Diphosphate + Long-chain acyl-CoA (R00390, EC 6.2.1.3). Catalysed by long-chain-fatty-acid---CoA ligase: OG417_08615, OG417_19600, OG417_22265, OG417_28930, OG417_30850, OG417_32880, OG417_41260, OG417_41320, OG417_52210.

## Other genes on the map
OG417_25355: acyl carrier protein [K02078]
OG417_40730: acyl carrier protein [K02078]

## Compounds on the reference map, across all species
Acetyl-CoA; Malonyl-CoA; Palmitoyl-CoA; Acyl-[acyl-carrier protein]; Acyl-carrier protein; Hexadecanoic acid; Malonate; Long-chain fatty acid; 3-Oxoacyl-[acyl-carrier protein]; trans-2,3-Dehydroacyl-[acyl-carrier protein]; (9Z)-Octadecenoic acid; Oleoyl-[acyl-carrier protein]; Malonyl-[acyl-carrier protein]; (3R)-3-Hydroxyacyl-[acyl-carrier protein]; Octadecanoic acid; Decanoic acid; Dodecanoic acid; Long-chain acyl-CoA; Acetyl-[acyl-carrier protein]; Octadecanoyl-[acyl-carrier protein]; cis-Dec-3-enoyl-[acp]; But-2-enoyl-[acyl-carrier protein]; (3R)-3-Hydroxybutanoyl-[acyl-carrier protein]; (3R)-3-Hydroxydecanoyl-[acyl-carrier protein]; (3R)-3-Hydroxyoctanoyl-[acyl-carrier protein]; (3R)-3-Hydroxypalmitoyl-[acyl-carrier protein]; (3R)-3-Hydroxytetradecanoyl-[acyl-carrier protein]; Dodecanoyl-[acyl-carrier protein]; Acetoacetyl-[acp]; Butyryl-[acp]; 3-Oxohexanoyl-[acp]; (3R)-3-Hydroxyhexanoyl-[acyl-carrier protein]; trans-Hex-2-enoyl-[acp]; Hexanoyl-[acp]; 3-Oxooctanoyl-[acp]; trans-Oct-2-enoyl-[acp]; Octanoyl-[acp]; 3-Oxodecanoyl-[acp]; trans-Dec-2-enoyl-[acp]; Decanoyl-[acp]; 3-Oxododecanoyl-[acp]; (3R)-3-Hydroxydodecanoyl-[acyl-carrier protein]; trans-Dodec-2-enoyl-[acp]; 3-Oxotetradecanoyl-[acp]; trans-Tetradec-2-enoyl-[acp]; Tetradecanoyl-[acp]; 3-Oxohexadecanoyl-[acp]; trans-Hexadec-2-enoyl-[acp]; Hexadecanoyl-[acp]; Octanoic acid; Tetradecanoic acid; (9Z)-Hexadecenoic acid; 3-Oxostearoyl-[acp]; (3R)-3-Hydroxyoctadecanoyl-[acyl-carrier protein]; (2E)-Octadecenoyl-[acp]; Hexadecenoyl-[acyl-carrier protein]; Long-chain acyl-[acyl-carrier protein]; n-7 Unsaturated acyl-[acyl-carrier protein]

## Modules complete in this genome
beta-Oxidation, acyl-CoA synthesis (M00086)
Fatty acid biosynthesis, initiation (M00082)

## Related pathways
Citrate cycle (TCA cycle); Fatty acid degradation; Mycolic acid biosynthesis; beta-Alanine metabolism; Glycerolipid metabolism; Glycerophospholipid metabolism; Pyruvate metabolism; Lipoic acid metabolism
